MapMan bin: Protein modification > cysteine disulfide formation > endoplasmic reticulum > thiol-disulfide oxidoreductase (ERO)
Species: Brassica napus
Database: MapMan bin assignment (PLAZA 5.0)
Identifier: 18.12.1.1
Parent bin: Protein modification > cysteine disulfide formation > endoplasmic reticulum

Genes assigned to this bin (5):
C04p08700 A07p38400 C06p46440 A05p07240 C06p46490
